# Purine metabolism - Arcobacter venerupis
KEGG pathway avp00230
Organism: Arcobacter venerupis (Prokaryotes > Bacteria > Campylobacterota > Arcobacter)
Derived from the reference map by orthology, which does not show that the pathway is active here.
Class: Metabolism > Nucleotide metabolism

Guanine ribonucleotide biosynthesis, IMP => GDP,GTP (module M00050, complete in this genome):
1. IMP => Xanthosine 5'-phosphate. IMP + NAD+ + H2O <=> Xanthosine 5'-phosphate + NADH + H+ (R01130, EC 1.1.1.205). Catalysed by IMP dehydrogenase: guaB (AVENP_1355).
2. Xanthosine 5'-phosphate => GMP. ATP + Xanthosine 5'-phosphate + Ammonia <=> AMP + Diphosphate + GMP (R01230, EC 6.3.5.2). Catalysed by GMP synthase (glutamine-hydrolysing): AVENP_1183, guaA (AVENP_1960). Alternatively: ATP + Xanthosine 5'-phosphate + L-Glutamine + H2O <=> AMP + Diphosphate + GMP + L-Glutamate (R01231, EC 6.3.5.2). Catalysed by GMP synthase (glutamine-hydrolysing): AVENP_1183, guaA.
3. GMP <=> GDP. ATP + GMP <=> ADP + GDP (R00332, EC 2.7.4.8). Catalysed by guanylate kinase: gmk (AVENP_0777).
4. GDP <=> GTP. ATP + GDP <=> ADP + GTP (R00330, EC 2.7.4.6). Catalysed by nucleoside-diphosphate kinase: ndk (AVENP_0409).

Adenine ribonucleotide biosynthesis, IMP => ADP,ATP (module M00049, complete in this genome):
1. IMP => N6-(1,2-Dicarboxyethyl)-AMP. GTP + IMP + L-Aspartate <=> GDP + Orthophosphate + N6-(1,2-Dicarboxyethyl)-AMP (R01135, EC 6.3.4.4). Catalysed by adenylosuccinate synthase: purA (AVENP_0182).
2. N6-(1,2-Dicarboxyethyl)-AMP => AMP. N6-(1,2-Dicarboxyethyl)-AMP <=> Fumarate + AMP (R01083, EC 4.3.2.2). Catalysed by adenylosuccinate lyase: purB (AVENP_0076).
3. AMP <=> ADP. ATP + AMP <=> 2 ADP (R00127, EC 2.7.4.3). Catalysed by adenylate kinase: adkII (AVENP_1068), adk (AVENP_1069).
4. ADP <=> ATP. ATP + NDP <=> ADP + Nucleoside triphosphate (R00331, EC 2.7.4.6). Catalysed by nucleoside-diphosphate kinase: ndk.

Deoxyribonucleotide biosynthesis, ADP/GDP/CDP/UDP => dATP/dGTP/dCTP/dUTP (module M00053, complete in this genome):
1. ADP => dADP. dADP + Thioredoxin disulfide + H2O <=> Thioredoxin + ADP (R02017, EC 1.17.4.1). Catalysed by ribonucleoside-diphosphate reductase alpha chain: nrdA (AVENP_0077); ribonucleoside-diphosphate reductase beta chain: nrdB (AVENP_0078).
2. dADP <=> dATP. ATP + dADP <=> ADP + dATP (R01137, EC 2.7.4.6). Catalysed by nucleoside-diphosphate kinase: ndk.
3. New starting compound: GDP => dGDP. dGDP + Thioredoxin disulfide + H2O <=> GDP + Thioredoxin (R02019, EC 1.17.4.1). Catalysed by ribonucleoside-diphosphate reductase alpha chain: nrdA; ribonucleoside-diphosphate reductase beta chain: nrdB.
4. dGDP <=> dGTP. ATP + dGDP <=> ADP + dGTP (R01857, EC 2.7.4.6). Catalysed by nucleoside-diphosphate kinase: ndk.
5. New starting compound: CDP => dCDP. dCDP + Thioredoxin disulfide + H2O <=> Thioredoxin + CDP (R02024, EC 1.17.4.1). Catalysed by ribonucleoside-diphosphate reductase alpha chain: nrdA; ribonucleoside-diphosphate reductase beta chain: nrdB.
6. dCDP => dCTP. ATP + dCDP <=> ADP + dCTP (R02326, EC 2.7.4.6). Catalysed by nucleoside-diphosphate kinase: ndk.
7. New starting compound: UDP => dUDP. dUDP + Thioredoxin disulfide + H2O <=> Thioredoxin + UDP (R02018, EC 1.17.4.1). Catalysed by ribonucleoside-diphosphate reductase alpha chain: nrdA; ribonucleoside-diphosphate reductase beta chain: nrdB.
8. dUDP => dUTP. ATP + dUDP <=> ADP + dUTP (R02331, EC 2.7.4.6). Catalysed by nucleoside-diphosphate kinase: ndk.

De novo purine biosynthesis, PRPP + glutamine => IMP (module M00048, partly present):
1. 5-Phospho-alpha-D-ribose 1-diphosphate + L-Glutamine => 5-Phosphoribosylamine. 5-Phosphoribosylamine + Diphosphate + L-Glutamate <=> L-Glutamine + 5-Phospho-alpha-D-ribose 1-diphosphate + H2O (R01072, EC 2.4.2.14). Catalysed by amidophosphoribosyltransferase: purF (AVENP_2788).
2. 5-Phosphoribosylamine => 5'-Phosphoribosylglycinamide. ATP + 5-Phosphoribosylamine + Glycine <=> ADP + Orthophosphate + 5'-Phosphoribosylglycinamide (R04144, EC 6.3.4.13). Catalysed by phosphoribosylamine---glycine ligase: purD (AVENP_1647).
3. 5'-Phosphoribosylglycinamide => 5'-Phosphoribosyl-N-formylglycinamide. 10-Formyltetrahydrofolate + 5'-Phosphoribosylglycinamide <=> Tetrahydrofolate + 5'-Phosphoribosyl-N-formylglycinamide (R04325, EC 2.1.2.2). Catalysed by phosphoribosylglycinamide formyltransferase 1: purN (AVENP_3157). Alternatively: Formate + ATP + 5'-Phosphoribosylglycinamide <=> ADP + Orthophosphate + 5'-Phosphoribosyl-N-formylglycinamide (R06974, EC 6.3.1.21). Catalysed by phosphoribosylglycinamide formyltransferase 2: purT (AVENP_0167).
4. 5'-Phosphoribosyl-N-formylglycinamide => 2-(Formamido)-N1-(5'-phosphoribosyl)acetamidine. ATP + 5'-Phosphoribosyl-N-formylglycinamide + L-Glutamine + H2O <=> ADP + Orthophosphate + 2-(Formamido)-N1-(5'-phosphoribosyl)acetamidine + L-Glutamate (R04463, EC 6.3.5.3). Catalysed by phosphoribosylformylglycinamidine synthase subunit PurS: purS (AVENP_2820); phosphoribosylformylglycinamidine synthase subunit PurQ / glutaminase: purQ (AVENP_2819); phosphoribosylformylglycinamidine synthase subunit PurL: purL (AVENP_2273).
5. 2-(Formamido)-N1-(5'-phosphoribosyl)acetamidine => Aminoimidazole ribotide. ATP + 2-(Formamido)-N1-(5'-phosphoribosyl)acetamidine <=> ADP + Orthophosphate + Aminoimidazole ribotide (R04208, EC 6.3.3.1). Catalysed by phosphoribosylformylglycinamidine cyclo-ligase: purM (AVENP_0172).
6. Aminoimidazole ribotide => 5-Carboxyamino-1-(5-phospho-D-ribosyl)imidazole. Reaction R07404. No gene is listed for this step.
7. 5-Carboxyamino-1-(5-phospho-D-ribosyl)imidazole <=> 1-(5-Phospho-D-ribosyl)-5-amino-4-imidazolecarboxylate (R07405, EC 5.4.99.18). Catalysed by 5-(carboxyamino)imidazole ribonucleotide mutase: purE2 (AVENP_2594).
8. 1-(5-Phospho-D-ribosyl)-5-amino-4-imidazolecarboxylate <=> 1-(5'-Phosphoribosyl)-5-amino-4-(N-succinocarboxamide)-imidazole. ATP + 1-(5-Phospho-D-ribosyl)-5-amino-4-imidazolecarboxylate + L-Aspartate <=> ADP + Orthophosphate + 1-(5'-Phosphoribosyl)-5-amino-4-(N-succinocarboxamide)-imidazole (R04591, EC 6.3.2.6). Catalysed by phosphoribosylaminoimidazole-succinocarboxamide synthase: purC (AVENP_2821).
9. 1-(5'-Phosphoribosyl)-5-amino-4-(N-succinocarboxamide)-imidazole <=> 1-(5'-Phosphoribosyl)-5-amino-4-imidazolecarboxamide. 1-(5'-Phosphoribosyl)-5-amino-4-(N-succinocarboxamide)-imidazole <=> Fumarate + 1-(5'-Phosphoribosyl)-5-amino-4-imidazolecarboxamide (R04559, EC 4.3.2.2). Catalysed by adenylosuccinate lyase: purB.
10. 1-(5'-Phosphoribosyl)-5-amino-4-imidazolecarboxamide => 1-(5'-Phosphoribosyl)-5-formamido-4-imidazolecarboxamide. 10-Formyltetrahydrofolate + 1-(5'-Phosphoribosyl)-5-amino-4-imidazolecarboxamide <=> Tetrahydrofolate + 1-(5'-Phosphoribosyl)-5-formamido-4-imidazolecarboxamide (R04560, EC 2.1.2.3). Catalysed by phosphoribosylaminoimidazolecarboxamide formyltransferase / IMP cyclohydrolase: purH (AVENP_2271).
11. 1-(5'-Phosphoribosyl)-5-formamido-4-imidazolecarboxamide <=> IMP. IMP + H2O <=> 1-(5'-Phosphoribosyl)-5-formamido-4-imidazolecarboxamide (R01127, EC 3.5.4.10). Catalysed by phosphoribosylaminoimidazolecarboxamide formyltransferase / IMP cyclohydrolase: purH.

Adenine ribonucleotide degradation, AMP => Urate (module M00958, partly present):
1. AMP => IMP. Reaction R00181. No gene is listed for this step.
2. IMP => Inosine. IMP + H2O <=> Inosine + Orthophosphate (R01126, EC 3.1.3.5). Catalysed by 5'-nucleotidase: AVENP_2240; 5'/3'-nucleotidase: umpG (AVENP_3013).
3. From the substrate of step 1: AMP => Adenosine. AMP + H2O <=> Adenosine + Orthophosphate (R00183, EC 3.1.3.5). Catalysed by 5'-nucleotidase: AVENP_2240; 5'/3'-nucleotidase: umpG.
4. Adenosine => Inosine. Adenosine + H2O <=> Inosine + Ammonia (R01560, EC 3.5.4.4). Catalysed by purine-nucleoside/S-methyl-5'-thioadenosine phosphorylase / adenosine deaminase: AVENP_1708.
5. Inosine <=> Hypoxanthine. Inosine + Orthophosphate <=> Hypoxanthine + alpha-D-Ribose 1-phosphate (R01863, EC 2.4.2.1). Catalysed by purine-nucleoside/S-methyl-5'-thioadenosine phosphorylase / adenosine deaminase: AVENP_1708; purine/pyrimidine-nucleoside phosphorylase: AVENP_0972, AVENP_1339.
6. Hypoxanthine => Xanthine. Reaction R01768 or R01769. No gene is listed for this step.
7. Xanthine => Urate. Reaction R02103 or R02107. No gene is listed for this step.

Guanine ribonucleotide degradation, GMP => Urate (module M00959, partly present):
1. GMP => Guanosine. GMP + H2O <=> Guanosine + Orthophosphate (R01227, EC 3.1.3.5). Catalysed by 5'-nucleotidase: AVENP_2240; 5'/3'-nucleotidase: umpG.
2. Guanosine <=> Guanine. Guanosine + Orthophosphate <=> Guanine + alpha-D-Ribose 1-phosphate (R02147, EC 2.4.2.1). Catalysed by purine-nucleoside/S-methyl-5'-thioadenosine phosphorylase / adenosine deaminase: AVENP_1708; purine/pyrimidine-nucleoside phosphorylase: AVENP_0972, AVENP_1339.
3. Guanine => Xanthine. Reaction R01676. No gene is listed for this step.
4. Xanthine => Urate. Reaction R02103 or R02107. No gene is listed for this step.

Further reactions:
(S)-Allantoin <=> Allantoate. (S)-Allantoin + H2O <=> Allantoate (R02425, EC 3.5.2.5). Catalysed by allantoinase: puuE (AVENP_1115).
Allantoate <=> Urea. Allantoate + H2O <=> (S)-Ureidoglycolate + Urea (R02422, EC 3.5.3.4). Catalysed by allantoicase: puuF (AVENP_1116).
D-Ribose 5-phosphate => 5-Phospho-alpha-D-ribose 1-diphosphate. ATP + D-Ribose 5-phosphate <=> AMP + 5-Phospho-alpha-D-ribose 1-diphosphate (R01049, EC 2.7.6.1). Catalysed by ribose-phosphate pyrophosphokinase: prs (AVENP_0731).
1-(5'-Phosphoribosyl)-5-amino-4-imidazolecarboxamide <=> 5-Amino-4-imidazolecarboxyamide. 1-(5'-Phosphoribosyl)-5-amino-4-imidazolecarboxamide + Diphosphate <=> 5-Amino-4-imidazolecarboxyamide + 5-Phospho-alpha-D-ribose 1-diphosphate (R04378, EC 2.4.2.7). Catalysed by adenine phosphoribosyltransferase: apt (AVENP_0947).
Adenine => Hypoxanthine. Adenine + H2O <=> Hypoxanthine + Ammonia (R01244, EC 3.5.4.2). Catalysed by adenine deaminase: add (AVENP_1360).
dAMP <=> dADP. ATP + dAMP <=> ADP + dADP (R01547, EC 2.7.4.3). Catalysed by adenylate kinase: adkII, adk.
dAMP <=> Deoxyadenosine. dAMP + H2O <=> Deoxyadenosine + Orthophosphate (R02088, EC 3.1.3.5). Catalysed by 5'-nucleotidase: AVENP_2240; 5'/3'-nucleotidase: umpG.
AMP <=> Adenine. AMP + Diphosphate <=> Adenine + 5-Phospho-alpha-D-ribose 1-diphosphate (R00190, EC 2.4.2.7). Catalysed by adenine phosphoribosyltransferase: apt.
Adenosine <=> Adenine. Adenosine + Orthophosphate <=> Adenine + alpha-D-Ribose 1-phosphate (R01561, EC 2.4.2.1). Catalysed by purine-nucleoside/S-methyl-5'-thioadenosine phosphorylase / adenosine deaminase: AVENP_1708; purine/pyrimidine-nucleoside phosphorylase: AVENP_0972, AVENP_1339.
Xanthine => Xanthosine 5'-phosphate. Xanthosine 5'-phosphate + Diphosphate <=> Xanthine + 5-Phospho-alpha-D-ribose 1-diphosphate (R02142, EC 2.4.2.22). Catalysed by xanthine phosphoribosyltransferase: AVENP_2075.
Xanthosine 5'-phosphate => Xanthosine. Xanthosine 5'-phosphate + H2O <=> Xanthosine + Orthophosphate (R02719, EC 3.1.3.5). Catalysed by 5'-nucleotidase: AVENP_2240; 5'/3'-nucleotidase: umpG.
Xanthosine <=> Xanthine. Xanthosine + Orthophosphate <=> Xanthine + alpha-D-Ribose 1-phosphate (R02297, EC 2.4.2.1). Catalysed by purine/pyrimidine-nucleoside phosphorylase: AVENP_0972, AVENP_1339.
(S)-Ureidoglycolate <=> Urea + Glyoxylate. (S)-Ureidoglycolate <=> Glyoxylate + Urea (R00776, EC 4.3.2.3). Catalysed by ureidoglycolate lyase: allA (AVENP_1117).
Urea => HCO3- + Ammonia. Urea + 2 H2O <=> HCO3- + 2 Ammonia (R13420, EC 3.5.1.5). Catalysed by urease subunit alpha: ureB (AVENP_1119); urease subunit gamma/beta: ureA (AVENP_1118).
ADP => P1,P4-Bis(5'-adenosyl)tetraphosphate. ADP + ATP <=> Orthophosphate + P1,P4-Bis(5'-adenosyl)tetraphosphate (R00126, EC 2.7.7.53). Catalysed by ATP adenylyltransferase: AVENP_1032.
ATP => 3',5'-Cyclic AMP. ATP <=> 3',5'-Cyclic AMP + Diphosphate (R00089, EC 4.6.1.1). Catalysed by adenylate cyclase: AVENP_1969.
3',5'-Cyclic AMP => AMP. 3',5'-Cyclic AMP + H2O <=> AMP (R00191, EC 3.1.4.17). Catalysed by 3',5'-cyclic-nucleotide phosphodiesterase: AVENP_0518.
ATP => dATP. ATP + Formate <=> dATP + CO2 + H2O (R11634, EC 1.1.98.6). Catalysed by ribonucleoside-triphosphate reductase (formate): nrdD2 (AVENP_1572).
Guanine => GMP. GMP + Diphosphate <=> Guanine + 5-Phospho-alpha-D-ribose 1-diphosphate (R01229, EC 2.4.2.22). Catalysed by xanthine phosphoribosyltransferase: AVENP_2075.
dGTP => dGMP. dGTP + H2O <=> dGMP + Diphosphate (R01855, EC 3.6.1.-). Catalysed by XTP/dITP diphosphohydrolase: AVENP_0833.
dGMP <=> Deoxyguanosine. dGMP + H2O <=> Deoxyguanosine + Orthophosphate (R01968, EC 3.1.3.5). Catalysed by 5'-nucleotidase: AVENP_2240; 5'/3'-nucleotidase: umpG.
dGMP <=> dGDP. ATP + dGMP <=> ADP + dGDP (R02090, EC 2.7.4.8). Catalysed by guanylate kinase: gmk.
N6-Succino-2-amino-2'-deoxyadenylate => dZMP. N6-Succino-2-amino-2'-deoxyadenylate <=> dZMP + Fumarate (R12851, EC 4.3.2.2). Catalysed by adenylosuccinate lyase: purB.
dZMP => dZDP. dZMP + ATP <=> dZDP + ADP (R12852, EC 2.7.4.8). Catalysed by guanylate kinase: gmk.
dZDP => dZTP. dZDP + ATP <=> dZTP + ADP (R12853, EC 2.7.4.6). Catalysed by nucleoside-diphosphate kinase: ndk.
GTP => Guanosine 3'-diphosphate 5'-triphosphate. ATP + GTP <=> AMP + Guanosine 3'-diphosphate 5'-triphosphate (R00429, EC 2.7.6.5). Catalysed by GTP diphosphokinase / guanosine-3',5'-bis(diphosphate) 3'-diphosphatase: spoT (AVENP_0901).
Guanosine 3'-diphosphate 5'-triphosphate <=> Guanosine 3',5'-bis(diphosphate). Guanosine 3'-diphosphate 5'-triphosphate + H2O <=> Guanosine 3',5'-bis(diphosphate) + Orthophosphate (R03409, EC 3.6.1.11, 3.6.1.40). Catalysed by exopolyphosphatase / guanosine-5'-triphosphate,3'-diphosphate pyrophosphatase: AVENP_1720, gppA (AVENP_2455).
Guanosine 3',5'-bis(diphosphate) <=> GDP. Guanosine 3',5'-bis(diphosphate) + H2O <=> GDP + Diphosphate (R00336, EC 3.1.7.2). Catalysed by GTP diphosphokinase / guanosine-3',5'-bis(diphosphate) 3'-diphosphatase: spoT; guanosine-3',5'-bis(diphosphate) 3'-pyrophosphohydrolase: AVENP_2057.
GTP => 3',5'-Cyclic GMP. GTP <=> 3',5'-Cyclic GMP + Diphosphate (R00434, EC 4.6.1.1). Catalysed by adenylate cyclase: AVENP_1969.
3',5'-Cyclic GMP => GMP. 3',5'-Cyclic GMP + H2O <=> GMP (R01234, EC 3.1.4.17). Catalysed by 3',5'-cyclic-nucleotide phosphodiesterase: AVENP_0518.
GTP => dGTP. GTP + Formate <=> dGTP + CO2 + H2O (R11633, EC 1.1.98.6). Catalysed by ribonucleoside-triphosphate reductase (formate): nrdD2.
IDP <=> ITP. ATP + IDP <=> ADP + ITP (R00722, EC 2.7.4.6). Catalysed by nucleoside-diphosphate kinase: ndk.
ITP => IMP. ITP + H2O <=> IMP + Diphosphate (R00720, EC 3.6.1.66). Catalysed by XTP/dITP diphosphohydrolase: AVENP_0833.
alpha-D-Ribose 1-phosphate <=> D-Ribose 5-phosphate (R01057, EC 5.4.2.2). Catalysed by phosphomannomutase / phosphoglucomutase: AVENP_2082, AVENP_2405.
XTP => Xanthosine 5'-phosphate. XTP + H2O <=> Xanthosine 5'-phosphate + Diphosphate (R02720, EC 3.6.1.66). Catalysed by XTP/dITP diphosphohydrolase: AVENP_0833.
dIDP <=> dITP. ATP + dIDP <=> ADP + dITP (R03530, EC 2.7.4.6). Catalysed by nucleoside-diphosphate kinase: ndk.
dITP => 2'-Deoxyinosine 5'-phosphate. dITP + H2O <=> 2'-Deoxyinosine 5'-phosphate + Diphosphate (R03531, EC 3.6.1.66). Catalysed by XTP/dITP diphosphohydrolase: AVENP_0833.
2',3'-Cyclic AMP => 3'-AMP. 2',3'-Cyclic AMP + H2O <=> 3'-AMP (R03537, EC 3.1.4.16). Catalysed by 2',3'-cyclic-nucleotide 2'-phosphodiesterase: AVENP_0658.
3'-AMP => Adenosine. 3'-AMP + H2O <=> Adenosine + Orthophosphate (R01562, EC 3.1.3.6). Catalysed by 5'/3'-nucleotidase: umpG.
2',3'-Cyclic GMP => Guanosine 3'-phosphate. 2',3'-Cyclic GMP + H2O <=> Guanosine 3'-phosphate (R05135, EC 3.1.4.16). Catalysed by 2',3'-cyclic-nucleotide 2'-phosphodiesterase: AVENP_0658.
Guanosine 3'-phosphate => Guanosine. Guanosine 3'-phosphate + H2O <=> Guanosine + Orthophosphate (R02148, EC 3.1.3.6). Catalysed by 5'/3'-nucleotidase: umpG.
Sulfate => Adenylyl sulfate. ATP + Sulfate <=> Diphosphate + Adenylyl sulfate (R00529, EC 2.7.7.4). Catalysed by sulfate adenylyltransferase subunit 1: cysN (AVENP_3119); sulfate adenylyltransferase subunit 2: cysD (AVENP_3118).
Adenylyl sulfate => 3'-Phosphoadenylyl sulfate. ATP + Adenylyl sulfate <=> ADP + 3'-Phosphoadenylyl sulfate (R00509, EC 2.7.1.25). Catalysed by adenylylsulfate kinase: cysC (AVENP_2003).
Adenylyl sulfate => P1,P4-Bis(5'-adenosyl)tetraphosphate. Adenylyl sulfate + ATP <=> Sulfate + P1,P4-Bis(5'-adenosyl)tetraphosphate (R01618, EC 2.7.7.53). Catalysed by ATP adenylyltransferase: AVENP_1032.

Modules complete in this genome:
Adenine ribonucleotide biosynthesis, IMP => ADP,ATP (M00049)
Guanine ribonucleotide biosynthesis, IMP => GDP,GTP (M00050)
Deoxyribonucleotide biosynthesis, ADP/GDP/CDP/UDP => dATP/dGTP/dCTP/dUTP (M00053)
PRPP biosynthesis, ribose-5P => PRPP (M00005)
